Organism: Citrus sinensis
Source: PlantRegMap
Method: promoter scan with the factor's binding motif, no further support

Genes with the motif in their promoter (461):
orange1.1g041028m.g, orange1.1g006464m.g, orange1.1g018336m.g, orange1.1g042755m.g, orange1.1g004037m.g, orange1.1g034486m.g, orange1.1g013578m.g, orange1.1g035513m.g, orange1.1g026987m.g, orange1.1g024265m.g, orange1.1g038287m.g, orange1.1g024243m.g, orange1.1g004568m.g, orange1.1g014492m.g, orange1.1g033507m.g, orange1.1g039104m.g, orange1.1g017767m.g, orange1.1g000296m.g, orange1.1g039975m.g, orange1.1g033065m.g, orange1.1g039601m.g, orange1.1g034709m.g, orange1.1g029497m.g, orange1.1g040033m.g, orange1.1g028440m.g,
orange1.1g044265m.g, orange1.1g041992m.g, orange1.1g000624m.g, orange1.1g013722m.g, orange1.1g019011m.g, orange1.1g002103m.g, orange1.1g015229m.g, orange1.1g041893m.g, orange1.1g036922m.g, orange1.1g037423m.g, orange1.1g045010m.g, orange1.1g042013m.g, orange1.1g004869m.g, orange1.1g019123m.g, orange1.1g026606m.g, orange1.1g014326m.g, orange1.1g023155m.g, orange1.1g028363m.g, orange1.1g021184m.g, orange1.1g046993m.g, orange1.1g019505m.g, orange1.1g011805m.g, orange1.1g038829m.g, orange1.1g007216m.g, orange1.1g016251m.g,
orange1.1g026082m.g, orange1.1g041482m.g, orange1.1g013011m.g, orange1.1g041282m.g, orange1.1g047002m.g, orange1.1g001665m.g, orange1.1g007061m.g, orange1.1g042035m.g, orange1.1g006695m.g, orange1.1g029037m.g, orange1.1g025919m.g, orange1.1g039669m.g, orange1.1g041508m.g, orange1.1g015755m.g, orange1.1g031786m.g, orange1.1g029396m.g, orange1.1g041780m.g, orange1.1g047978m.g, orange1.1g039018m.g, orange1.1g043430m.g, orange1.1g004067m.g, orange1.1g007621m.g, orange1.1g023433m.g, orange1.1g024710m.g, orange1.1g021133m.g,
orange1.1g006963m.g, orange1.1g004024m.g, orange1.1g034022m.g, orange1.1g016422m.g, orange1.1g027074m.g, orange1.1g043847m.g, orange1.1g034261m.g, orange1.1g007262m.g, orange1.1g047490m.g, orange1.1g007099m.g, orange1.1g022512m.g, orange1.1g036227m.g, orange1.1g029643m.g, orange1.1g035457m.g, orange1.1g001465m.g, orange1.1g042091m.g, orange1.1g012038m.g, orange1.1g001277m.g, orange1.1g040195m.g, orange1.1g042064m.g, orange1.1g009301m.g, orange1.1g038730m.g, orange1.1g008238m.g, orange1.1g019186m.g, orange1.1g008624m.g,
orange1.1g013181m.g, orange1.1g038311m.g, orange1.1g046186m.g, orange1.1g046141m.g, orange1.1g038722m.g, orange1.1g014325m.g, orange1.1g038791m.g, orange1.1g046114m.g, orange1.1g039571m.g, orange1.1g043617m.g, orange1.1g019224m.g, orange1.1g044218m.g, orange1.1g038638m.g, orange1.1g037721m.g, orange1.1g012170m.g, orange1.1g018173m.g, orange1.1g003090m.g, orange1.1g046302m.g, orange1.1g017014m.g, orange1.1g033826m.g, orange1.1g000694m.g, orange1.1g032100m.g, orange1.1g014400m.g, orange1.1g008096m.g, orange1.1g010640m.g,
orange1.1g006016m.g, orange1.1g009296m.g, orange1.1g016720m.g, orange1.1g033764m.g, orange1.1g045014m.g, orange1.1g009127m.g, orange1.1g044450m.g, orange1.1g017413m.g, orange1.1g040253m.g, orange1.1g005950m.g, orange1.1g026469m.g, orange1.1g023175m.g, orange1.1g034032m.g, orange1.1g011306m.g, orange1.1g044251m.g, orange1.1g011578m.g, orange1.1g021205m.g, orange1.1g036976m.g, orange1.1g030612m.g, orange1.1g034402m.g, orange1.1g037696m.g, orange1.1g007134m.g, orange1.1g009786m.g, orange1.1g013639m.g, orange1.1g044673m.g,
orange1.1g017523m.g, orange1.1g005408m.g, orange1.1g010798m.g, orange1.1g007869m.g, orange1.1g027928m.g, orange1.1g047971m.g, orange1.1g009598m.g, orange1.1g040790m.g, orange1.1g002824m.g, orange1.1g026771m.g, orange1.1g033867m.g, orange1.1g005129m.g, orange1.1g016365m.g, orange1.1g036458m.g, orange1.1g030025m.g, orange1.1g047355m.g, orange1.1g035181m.g, orange1.1g034737m.g, orange1.1g021099m.g, orange1.1g030768m.g, orange1.1g039524m.g, orange1.1g002155m.g, orange1.1g027808m.g, orange1.1g005032m.g, orange1.1g015427m.g,
orange1.1g047299m.g, orange1.1g045040m.g, orange1.1g002463m.g, orange1.1g006615m.g, orange1.1g013535m.g, orange1.1g045147m.g, orange1.1g023008m.g, orange1.1g041298m.g, orange1.1g019278m.g, orange1.1g043714m.g, orange1.1g019193m.g, orange1.1g045573m.g, orange1.1g024771m.g, orange1.1g048356m.g, orange1.1g015339m.g, orange1.1g027922m.g, orange1.1g000086m.g, orange1.1g001646m.g, orange1.1g007327m.g, orange1.1g004919m.g, orange1.1g025665m.g, orange1.1g027567m.g, orange1.1g009917m.g, orange1.1g037894m.g, orange1.1g036497m.g,
orange1.1g000901m.g, orange1.1g018201m.g, orange1.1g011107m.g, orange1.1g037901m.g, orange1.1g042864m.g, orange1.1g014772m.g, orange1.1g027680m.g, orange1.1g046060m.g, orange1.1g044379m.g, orange1.1g012654m.g, orange1.1g017213m.g, orange1.1g047019m.g, orange1.1g027763m.g, orange1.1g043274m.g, orange1.1g000475m.g, orange1.1g002617m.g, orange1.1g015066m.g, orange1.1g006085m.g, orange1.1g000824m.g, orange1.1g014547m.g, orange1.1g048188m.g, orange1.1g021247m.g, orange1.1g046957m.g, orange1.1g015871m.g, orange1.1g025429m.g,
orange1.1g005715m.g, orange1.1g042055m.g, orange1.1g020657m.g, orange1.1g040338m.g, orange1.1g032350m.g, orange1.1g043586m.g, orange1.1g041180m.g, orange1.1g016199m.g, orange1.1g046808m.g, orange1.1g010193m.g, orange1.1g010932m.g, orange1.1g044655m.g, orange1.1g047734m.g, orange1.1g045533m.g, orange1.1g033511m.g, orange1.1g035099m.g, orange1.1g013549m.g, orange1.1g027515m.g, orange1.1g000785m.g, orange1.1g008178m.g, orange1.1g038745m.g, orange1.1g033729m.g, orange1.1g009287m.g, orange1.1g009728m.g, orange1.1g010804m.g,
orange1.1g041994m.g, orange1.1g024143m.g, orange1.1g031883m.g, orange1.1g004592m.g, orange1.1g006132m.g, orange1.1g016870m.g, orange1.1g033624m.g, orange1.1g019718m.g, orange1.1g026721m.g, orange1.1g007133m.g, orange1.1g022740m.g, orange1.1g040927m.g, orange1.1g047727m.g, orange1.1g035714m.g, orange1.1g003708m.g, orange1.1g022943m.g, orange1.1g013905m.g, orange1.1g033299m.g, orange1.1g034768m.g, orange1.1g035753m.g, orange1.1g025623m.g, orange1.1g041619m.g, orange1.1g013323m.g, orange1.1g011792m.g, orange1.1g019168m.g,
orange1.1g016591m.g, orange1.1g034447m.g, orange1.1g041368m.g, orange1.1g032693m.g, orange1.1g009984m.g, orange1.1g011407m.g, orange1.1g036567m.g, orange1.1g037457m.g, orange1.1g048053m.g, orange1.1g038285m.g, orange1.1g037999m.g, orange1.1g012448m.g, orange1.1g008110m.g, orange1.1g011939m.g, orange1.1g008030m.g, orange1.1g013197m.g, orange1.1g047740m.g, orange1.1g023210m.g, orange1.1g045493m.g, orange1.1g038646m.g, orange1.1g024309m.g, orange1.1g010661m.g, orange1.1g021229m.g, orange1.1g021471m.g, orange1.1g026346m.g,
orange1.1g045501m.g, orange1.1g005657m.g, orange1.1g036675m.g, orange1.1g015359m.g, orange1.1g021309m.g, orange1.1g035495m.g, orange1.1g018088m.g, orange1.1g045685m.g, orange1.1g022688m.g, orange1.1g009250m.g, orange1.1g028963m.g, orange1.1g046370m.g, orange1.1g043339m.g, orange1.1g015797m.g, orange1.1g032037m.g, orange1.1g012292m.g, orange1.1g028066m.g, orange1.1g039692m.g, orange1.1g006592m.g, orange1.1g002043m.g, orange1.1g033711m.g, orange1.1g014829m.g, orange1.1g045159m.g, orange1.1g011041m.g, orange1.1g031895m.g,
orange1.1g027237m.g, orange1.1g034732m.g, orange1.1g041323m.g, orange1.1g046588m.g, orange1.1g046197m.g, orange1.1g044447m.g, orange1.1g039441m.g, orange1.1g041543m.g, orange1.1g048014m.g, orange1.1g012436m.g, orange1.1g010783m.g, orange1.1g046709m.g, orange1.1g031981m.g, orange1.1g019848m.g, orange1.1g041952m.g, orange1.1g012618m.g, orange1.1g048142m.g, orange1.1g034380m.g, orange1.1g042330m.g, orange1.1g038906m.g, orange1.1g010179m.g, orange1.1g010577m.g, orange1.1g001737m.g, orange1.1g030668m.g, orange1.1g032228m.g,
orange1.1g026195m.g, orange1.1g033761m.g, orange1.1g047574m.g, orange1.1g046022m.g, orange1.1g047086m.g, orange1.1g036536m.g, orange1.1g030494m.g, orange1.1g006717m.g, orange1.1g012131m.g, orange1.1g034913m.g, orange1.1g001617m.g, orange1.1g038816m.g, orange1.1g036611m.g, orange1.1g042411m.g, orange1.1g040581m.g, orange1.1g022473m.g, orange1.1g047168m.g, orange1.1g002353m.g, orange1.1g043733m.g, orange1.1g036821m.g, orange1.1g030957m.g, orange1.1g034820m.g, orange1.1g038546m.g, orange1.1g005735m.g, orange1.1g026746m.g,
orange1.1g048710m.g, orange1.1g039319m.g, orange1.1g021007m.g, orange1.1g017540m.g, orange1.1g044593m.g, orange1.1g048082m.g, orange1.1g002130m.g, orange1.1g003905m.g, orange1.1g007892m.g, orange1.1g034971m.g, orange1.1g006505m.g, orange1.1g044557m.g, orange1.1g047907m.g, orange1.1g018478m.g, orange1.1g035291m.g, orange1.1g030759m.g, orange1.1g034455m.g, orange1.1g017709m.g, orange1.1g031460m.g, orange1.1g023903m.g, orange1.1g010123m.g, orange1.1g027985m.g, orange1.1g042896m.g, orange1.1g046329m.g, orange1.1g011258m.g,
orange1.1g001559m.g, orange1.1g022818m.g, orange1.1g014000m.g, orange1.1g048697m.g, orange1.1g023517m.g, orange1.1g036972m.g, orange1.1g016587m.g, orange1.1g041964m.g, orange1.1g029191m.g, orange1.1g002782m.g, orange1.1g023422m.g, orange1.1g029397m.g, orange1.1g046540m.g, orange1.1g012030m.g, orange1.1g019514m.g, orange1.1g019960m.g, orange1.1g025089m.g, orange1.1g023698m.g, orange1.1g013028m.g, orange1.1g010437m.g, orange1.1g027699m.g, orange1.1g033067m.g, orange1.1g004129m.g, orange1.1g017410m.g, orange1.1g010268m.g,
orange1.1g039881m.g, orange1.1g011292m.g, orange1.1g030421m.g, orange1.1g034154m.g, orange1.1g044936m.g, orange1.1g048551m.g, orange1.1g040357m.g, orange1.1g033184m.g, orange1.1g013717m.g, orange1.1g031463m.g, orange1.1g004084m.g, orange1.1g040193m.g, orange1.1g036030m.g, orange1.1g016076m.g, orange1.1g048247m.g, orange1.1g011148m.g, orange1.1g035568m.g, orange1.1g043702m.g, orange1.1g028172m.g, orange1.1g004393m.g, orange1.1g031916m.g, orange1.1g040733m.g, orange1.1g042280m.g, orange1.1g002333m.g, orange1.1g035448m.g,
orange1.1g036165m.g, orange1.1g025155m.g, orange1.1g006141m.g, orange1.1g015658m.g, orange1.1g031432m.g, orange1.1g000115m.g, orange1.1g012832m.g, orange1.1g035111m.g, orange1.1g021283m.g, orange1.1g039242m.g, orange1.1g012004m.g

Regulon: orange1.1g012387m.g targets
